Glycolysis / Gluconeogenesis in Pseudorhodobacter ferrugineus DSM 5888
Subsystem of EMBL GEMs Pseudorhodobacter ferrugineus DSM 5888, a genome-scale metabolic model of Pseudorhodobacter ferrugineus DSM 5888. It holds 20 reactions and 26 genes.
The model file names no subsystems; reactions are grouped by the subsystem or pathway that their identifiers have in BiGG, VMH, KEGG or MetaCyc, so a group may be only a fragment of its pathway.

1. Alcohol dehydrogenase (ethanol, NADP), EC 1.1.1.1, 1.1.1.184, 1.1.1.2
   Ethanol + NADP+ <-> Acetaldehyde + H+ + NADPH  (cytosol)

2. Enolase, EC 4.2.1.11
   D-Glycerate 2-phosphate <-> H2O + Phosphoenolpyruvate  (cytosol)
   Genes: WP_022704693.1

3. Pyruvate kinase, EC 2.7.1.40
   ADP + H+ + Phosphoenolpyruvate -> ATP + Pyruvate  (cytosol)
   Genes: WP_022703335.1 or WP_028914067.1

4. Fructose-bisphosphate aldolase, EC 4.1.2.13
   D-Fructose 1,6-bisphosphate <-> Dihydroxyacetone phosphate + Glyceraldehyde 3-phosphate  (cytosol)
   Genes: WP_022702599.1 or WP_028914062.1

5. Triose-phosphate isomerase, EC 5.3.1.1
   Dihydroxyacetone phosphate <-> Glyceraldehyde 3-phosphate  (cytosol)
   Genes: WP_022704168.1 or WP_022704700.1

6. Glyceraldehyde-3-phosphate dehydrogenase, EC 1.2.1.59
   Glyceraldehyde 3-phosphate + NAD+ + Phosphate <-> 3-Phospho-D-glyceroyl phosphate + H+ + NADH  (cytosol)
   Genes: WP_022703497.1 or WP_028913804.1

7. Glyceraldehyde-3-phosphate dehydrogenase (NAD(P)+) (phosphorylating), EC 1.2.1.59
   3-Phospho-D-glyceroyl phosphate + H+ + NADPH -> Glyceraldehyde 3-phosphate + NADP+ + Phosphate  (cytosol)
   Genes: WP_022702666.1 or WP_028913804.1

8. Phosphoglycerate kinase, EC 2.7.2.3
   3-Phospho-D-glycerate + ATP <-> 3-Phospho-D-glyceroyl phosphate + ADP  (cytosol)
   Genes: WP_022704700.1

9. Fructose-bisphosphatase, EC 3.1.3.11
   D-Fructose 1,6-bisphosphate + H2O -> D-Fructose 6-phosphate + Phosphate  (cytosol)
   Genes: WP_028913684.1

10. Glucose-6-phosphate isomerase, EC 5.3.1.9
   D-Glucose 6-phosphate <-> D-Fructose 6-phosphate  (cytosol)
   Genes: WP_022704801.1

11. Glycine-cleavage complex, EC 1.8.1.4
   NAD+ + Dihydrolipolprotein -> H+ + NADH + Lipoylprotein  (cytosol)

12. Hexokinase (D-glucose:ATP), EC 2.7.1.2
   ATP + D-Glucose -> ADP + D-Glucose 6-phosphate + H+  (cytosol)
   Genes: WP_022704890.1 or WP_022705170.1 or WP_033419256.1

13. PEPCK re, EC 4.1.1.32
   GTP + Oxaloacetate -> CO2 + GDP + Phosphoenolpyruvate  (cytosol)
   Genes: WP_022702550.1

14. Phosphoglycerate mutase, EC 5.4.2.12
   D-Glycerate 2-phosphate <-> 3-Phospho-D-glycerate  (cytosol)
   Genes: WP_022702448.1 or WP_022702720.1 or WP_022703259.1

15. 1,4-alpha-glucan branching enzyme (glycogen -> bglycogen), EC 2.4.1.18
   Glycogen -> Branching glycogen  (cytosol)
   Genes: WP_022703534.1

16. Glycogen phosphorylase, EC 2.4.1.1
   Branching glycogen + Phosphate -> D-Glucose 1-phosphate  (cytosol)
   Genes: WP_033419296.1

17. Glucose-1-phosphate adenylyltransferase, EC 2.7.7.27
   ATP + D-Glucose 1-phosphate + H+ -> ADPglucose + Diphosphate  (cytosol)
   Genes: WP_022702363.1 or WP_022703535.1

18. Glycogen synthase (ADPGlc), EC 2.4.1.21
   ADPglucose -> ADP + Glycogen + H+  (cytosol)
   Genes: WP_022703536.1 or WP_022705488.1

19. Glycogen phosphorylase
   Glycogen + Phosphate -> D-Glucose 1-phosphate  (cytosol)
   Genes: WP_033419296.1

20. Glycogen debranching enzyme (bglycogen -> glycogen), EC 2.4.1.18
   Branching glycogen -> Glycogen  (cytosol)
   Genes: WP_081647614.1

Genes: WP_022704693.1, WP_022702599.1, WP_028914062.1, WP_028913684.1, WP_022703497.1, WP_028913804.1, WP_022702666.1, WP_022703534.1, WP_033419296.1, WP_022703536.1, WP_022705488.1, WP_081647614.1, WP_022702363.1, WP_022703535.1, WP_022704890.1, WP_022705170.1, WP_033419256.1, WP_022702550.1, WP_022704801.1, WP_022704700.1, WP_022702448.1, WP_022702720.1, WP_022703259.1, WP_022703335.1, WP_028914067.1, WP_022704168.1